Organism: Zea mays
Source: MapMan bin assignment (MapMan store resource 537)

Component (1):
- LOC103627749 (tRNA (carboxymethyluridine(34)-5-O)-methyltransferase)

Component (1):
- LOC100217212 (Multifunctional methyltransferase subunit TRM112-like protein)

MapMan bin: RNA processing > RNA modification > tRNA maturation > tRNA methylation > TRM9-TRM112 tRNA uridine-methyltransferase complex
Identifier: 16.2.4.12.4
Parent bin: RNA processing > RNA modification > tRNA maturation > tRNA methylation
Child terms with annotated genes: RNA processing > RNA modification > tRNA maturation > tRNA methylation > TRM9-TRM112 tRNA uridine-methyltransferase complex > component TRM9 (1); RNA processing > RNA modification > tRNA maturation > tRNA methylation > TRM9-TRM112 tRNA uridine-methyltransferase complex > component TRM112 (1)
